Organism: Schaalia turicensis ACS-279-V-Col4. Proteins placed by automatic annotation (unreviewed entries).

Member: UDP-glucose 4-epimerase (EC 5.1.3.2). Genes: HMPREF9241_01171 (K0YPG0)
  UDP-alpha-D-glucose = UDP-alpha-D-galactose [RHEA:22168]

Pathway: galactose metabolism (carbohydrate metabolism) in Schaalia turicensis ACS-279-V-Col4.
